One subsystem of 16bestgem Saccharina japonica, a genome-scale metabolic model of Saccharina japonica: 5 reactions and 20 genes.

1. 2-Phospho-D-glycerate hydro-lyase
   2-phospho-D-glycerate <=> phosphoenolpyruvate + H2O  (cytosol)
   Genes: (SJ13450) or (SJ08386) or (SJ17529) or (SJ18789)

2. PEP carboxylase
   phosphoenolpyruvate + hydrogencarbonate => phosphate + oxaloacetate  (cytosol)
   Genes: (SJ21138) or (SJ04004)

3. Citrate oxaloacetate-lyase ((pro-3S)-CH2COO- -> acetyl-CoA)
   acetyl-CoA + H2O + oxaloacetate => citrate + CoA + H+  (cytosol)
   Genes: (SJ00613) or (SJ02212)

4. phosphoglycerate mutase
   2-phospho-D-glycerate <=> 3-phospho-D-glycerate  (cytosol)
   Genes: (SJ09590) or (SJ13678) or (SJ08424 and SJ15529) or (SJ12497) or (SJ12299) or (SJ01345) or (SJ14704) or (SJ14984) or (SJ14916) or (SJ21685)

5. IDH (ambiguous)
   D-threo-isocitrate + NADP+ <=> 2-oxoglutarate + CO2 + NADPH  (cytosol)
   Genes: SJ08749

Genes: SJ13450, SJ08386, SJ17529, SJ18789, SJ09590, SJ13678, SJ08424, SJ15529, SJ12497, SJ12299, SJ01345, SJ14704, SJ14984, SJ14916, SJ21685, SJ00613, SJ02212, SJ08749, SJ21138, SJ04004

Subsystem: ethylene biosynthesis V (engineered)